Organism: Casuarius casuarius. Proteins placed by automatic annotation (unreviewed entries).

Member: glycine hydroxymethyltransferase (EC 2.1.2.1). Genes: Shmt1 (CASCAS_R04993, A0A7K8NBN8)
  (6R)-5,10-methylene-5,6,7,8-tetrahydrofolate + glycine + H2O = (6S)-5,6,7,8-tetrahydrofolate + L-serine [RHEA:15481]
Member: methylenetetrahydrofolate reductase (NADPH) (EC 1.5.1.53); methylenetetrahydrofolate reductase [NAD(P)H] (EC 1.5.1.20). Genes: Mthfr (CASCAS_R13877, A0A7K8NIA9)
  (6S)-5-methyl-5,6,7,8-tetrahydrofolate + NADP(+) = (6R)-5,10-methylene-5,6,7,8-tetrahydrofolate + NADPH + H(+) [RHEA:19817]
Member: methenyltetrahydrofolate cyclohydrolase (EC 3.5.4.9); formate--tetrahydrofolate ligase (EC 6.3.4.3). Genes: Mthfd1 (CASCAS_R13736, A0A7K8NEW3)
  (6R)-5,10-methenyltetrahydrofolate + H2O = (6R)-10-formyltetrahydrofolate + H(+) [RHEA:23700]
  (6S)-5,6,7,8-tetrahydrofolate + formate + ATP = (6R)-10-formyltetrahydrofolate + ADP + phosphate [RHEA:20221]
Other members. Genes: Mthfd1l (CASCAS_R13710, A0A7K8N7T7), Shmt2 (CASCAS_R09932, A0A7K8NXA3)

Pathway: tetrahydrofolate interconversion (one-carbon metabolism) in Casuarius casuarius.
